SAT1: predicted functional interactions
Reactome functional interaction network. Organism: Homo sapiens.

SAT1 has a predicted functional interaction (classifier score) with RNASEH2A (0.89).